A KEGG organism pathway
Organism: Paraburkholderia xenovorans LB400 (Prokaryotes > Bacteria > Betaproteobacteria > Paraburkholderia)
Projected from a reference pathway through KEGG orthologs, so not all of it need apply to this organism.

Genes:
* Bxe_B0733: Type I secretion outer membrane protein, TolC [K12340]
* Bxe_B2121: Outer membrane efflux protein [K12340]
* Bxe_C1145: ABC antibiotic efflux pump, outer membrane protein, TolC family [K12340]
* Bxe_B0473: ABC efflux pump, membrane fusion protein, HlyD subfamily [K11003]
* Bxe_B0475: bacteriocin-processing peptidase, Cysteine peptidase, MEROPS family C39 [K11004]
* Bxe_A3132: Putative type III secretion hypersensitivity response secretion protein, HrcC/HrpA1-like protein [K03219]
* Bxe_A3126: type III secretion apparatus lipoprotein, YscJ/HrcJ family [K03222]
* Bxe_A3122: Putative type III secretion protein, YscR-like protein [K03226]
* Bxe_A3121: Putative type III secretion system innermembrane protein, HcrT/YscT-like protein [K03228]
* Bxe_A3120: Putative type III secretion transmembrane protein, EscU/SctU/YscU-like protein [K03229]
* Bxe_A3119: Putative membrane low calcium response protein, LcrD, Type III secretion [K03230]
* Bxe_A3118: type III secretion system ATPase, FliI/YscN [K03224; EC 7.4.2.8]
* Bxe_A3123: Putative type III secretion protein, FliN like protein [K03225]
* Bxe_A3124: Flagellar biosynthesis/type III secretory pathway protein like protein [K03223]
* Bxe_A4501: Putative general secretory pathway protein D [K02453]
* Bxe_A4498: Putative general secretory pathway protein C [K02452]
* Bxe_A4499: Putative general secretory pathway protein F [K02455]
* Bxe_A4497: General secretion pathway protein G [K02456]
* Bxe_A4496: General secretion pathway protein H [K02457]
* Bxe_A4495: General secretion pathway protein I [K02458]
* Bxe_A4494: Putative general secretory pathway protein J [K02459]
* Bxe_A4493: Putative general secretory pathway protein K [K02460]
* Bxe_A4492: Putative general secretory pathway protein L [K02461]
* Bxe_A4491: Putative general secretory pathway protein M [K02462]
* Bxe_A4500: type II secretion system protein E (GspE) [K02454; EC 7.4.2.8]
* Bxe_A3992: SecD export membrane protein [K03072]
* Bxe_A3993: protein translocase subunit secF [K03074]
* Bxe_A0300: protein translocase subunit secE/sec61 gamma [K03073]
* Bxe_A3215: protein translocase subunit secG [K03075]
* Bxe_A0334: protein translocase subunit secY/sec61 alpha [K03076]
* Bxe_A3991: protein translocase subunit yajC [K03210]
* Bxe_A4466: protein translocase subunit yidC [K03217]
* Bxe_A0495: protein translocase subunit secA [K03070; EC 7.4.2.8]
* Bxe_A4140: signal recognition particle-docking protein FtsY [K03110]
* Bxe_A4178: protein translocase subunit secB [K03071]
* Bxe_A0516: signal recognition particle subunit FFH/SRP54 (srp54) [K03106; EC 3.6.5.4]
* Bxe_A0409: Twin-arginine translocation protein TatA/E [K03116]
* Bxe_A0410: Twin-arginine translocation protein TatB [K03117]
* Bxe_A0411: Sec-independent protein translocase TatC [K03118]
* Bxe_A1753: Putative type IV secretion system protein VirB1 [K03194]
* Bxe_A2658: Putative conjugal transfer protein, VirB1/TraA like protein [K03194]
* Bxe_C0447: Putative type IV secretion system protein VirB1 [K03194]
* Bxe_A1754: Putative type IV secretion system protein VirB2/TraC [K03197]
* Bxe_A2657: Putative type IV secretion system protein VirB2/TraC [K03197]
* Bxe_C0448: Putative type IV secretion system protein VirB2/TraC [K03197]
* Bxe_A1755: Putative type IV secretion system protein VirB3/TraD [K03198]
* Bxe_A2656: Putative type IV secretion system protein VirB3/TraD [K03198]
* Bxe_C0449: Putative type IV secretion system protein VirB3/TraD [K03198]
* Bxe_A1758: Putative type IV secretion system protein VirB5/TraF [K03200]
* Bxe_A2653: Putative type IV secretion system protein VirB5/TraF [K03200]
* Bxe_C0452: Putative type IV secretion system protein VirB5/TraF [K03200]
* Bxe_A1760: Putative type IV secretion system protein VirB9 [K03204]
* Bxe_A2651: Putative type IV secretion system protein VirB9 [K03204]
* Bxe_C0454: Putative type IV secretion system protein VirB9 [K03204]
* Bxe_A1757: Putative type IV secretion system protein VirB6 [K03201]
* Bxe_A2654: Putative type IV secretion system protein VirB6/TraH [K03201]
* Bxe_C0451: Putative type IV secretion system protein VirB6/TraH [K03201]
* Bxe_A1759: Putative type IV secretion system protein VirB8/TraJ [K03203]
* Bxe_A2652: Putative type IV secretion system protein VirB8/TraJ [K03203]
* Bxe_C0453: Putative type IV secretion system protein VirB8/TraJ [K03203]
* Bxe_A1761: Putative type IV secretion system protein VirB10 [K03195]
* Bxe_A2650: Putative type IV secretion system protein VirB10 [K03195]
* Bxe_C0455: Putative type IV secretion system protein VirB10 [K03195]
* Bxe_A1756: Putative Type IV secretion system protein VirB4/TraE [K03199; EC 7.4.2.8]
* Bxe_A2655: Putative Type IV secretion system protein VirB4/TraE [K03199; EC 7.4.2.8]
* Bxe_C0450: Putative Type IV secretion system protein VirB4/TraE [K03199; EC 7.4.2.8]
* Bxe_A1762: Putative type IV secretion system protein VirB11 [K03196; EC 7.4.2.8]
* Bxe_A2649: Putative type IV secretion system protein VirB11 [K03196; EC 7.4.2.8]
* Bxe_C0456: Putative type IV secretion system protein VirB11 [K03196; EC 7.4.2.8]
* Bxe_A1764: Putative type IV secretory pathway protein VirD4 [K03205; EC 7.4.2.8]
* Bxe_A2647: Putative Type IV secretory pathway protein VirD4 [K03205; EC 7.4.2.8]
* Bxe_C0458: Putative type IV secretory pathway protein VirD4 [K03205; EC 7.4.2.8]
* Bxe_A3024: Rhs element Vgr protein [K11904]
* Bxe_A4429: Rhs element Vgr protein [K11904]
* Bxe_B1281: Rhs element Vgr protein [K11904]
* Bxe_B2595: Rhs element Vgr protein [K11904]
* Bxe_A1633: Conserved hypothetical protein [K11903]
* Bxe_A2091: Putative cytoplasmic protein [K11903]
* Bxe_B0665: conserved hypothetical protein [K11903]
* Bxe_B1237: Conserved hypothetical protein [K11903]
* Bxe_A2090: Putative outer membrane lipoprotein [K11906]
* Bxe_A2085: Putative membrane protein, SciS/IcmF-like protein [K11891]
* Bxe_A2088: outer membrane protein, OmpA/MotB family [K11892]
* Bxe_A2096: Putative ClpA/B-type chaperone, ATPase subunit ClpB, heat shock protein [K11907]

This pathway is Bacterial secretion system - Paraburkholderia xenovorans LB400.
KEGG pathway bxe03070
Class: Environmental Information Processing > Membrane transport

Gram-negative bacteria secrete a wide range of proteins whose functions include biogenesis of organelles, such as pilli and flagella, nutrient acquisition, virulence, and efflux of drugs and other toxins. Six distinct secretion systems have been shown to mediate protein export through the inner and outer membranes of Gram-negative bacteria. These pathways are highly conserved throughout the Gram-negative bacterial species. In Gram-positive bacteria, secreted proteins are commonly translocated across the single membrane by the Sec pathway or the two-arginine (Tat) pathway.
